Organism: Populus alba x Populus glandulosa

Ligands in cell-cell communication lists:
Pag.B09G001317.1.v3.1: listed by PlantPhoneDB; from orthologs
Pag.B09G001317.3.v3.1: listed by PlantPhoneDB; from orthologs
Pag.B09G001317.6.v3.1: listed by PlantPhoneDB; from orthologs
Pag.B09G001317.8.v3.1: listed by PlantPhoneDB; from orthologs
Pag.B09G001317.9.v3.1: listed by PlantPhoneDB; from orthologs

Receptor: Pag.A04G001713.1.v3.1